phosphatidate metabolism, as a signaling molecule

Organism: Oryza punctata
Source: OpunctataCyc enzyme list, placed on PMN pathways by enzyme name (computationally predicted pathway/genome database)

Identifier: PWY-7039
Synonyms: PA metabolism
Pathway class: Phospholipid Biosynthesis
Evidence in the reference record: computational

Summary (from the reference record of this pathway):
Phosphatidate (PA) is an intermediate in structural lipid biosynthesis (see phospholipid biosynthesis II and triacylglycerol biosynthesis). PA has also emerged as an important second messenger in plants as it was known for animals. In plants, PA is rapidly and transiently generated in response to a number of biotic (pathogens) and abiotic (such as cold and salt stress) stimulates (reviewed in [PMID 16023886]). Using a so-called differential labeling method, it was shown that there are two pathways, the phospholipase C and diacylglycerol kinase pathway (PLC pathway), and the phospholipase D pathway (PLD pathway), that generate PA as a signaling molecule in response to environmental signals (reviewed in [PMID 19394438]). In the PLC pathway, phosphatidylinositol-4,5-bisphosphate, derived from phosphatidylinositol, is converted to diacylglycerol which is rapidly phosphorylated to PA. In the PLD pathway, PA is directly formed from structural lipid phosphatidylcholine. The two pathways are differentially activated in response to different stimulates [PMID 16023886]. Once formed, PA can be further converted to diacylglycerol pyrophosphate (DGPP) by PA kinase (reviewed in [PMID 16469533]). This is a possible mechanism in PA attenuation. Interestingly, mammals do not seem to have PA kinase activity.

Reaction steps:
1. a 1,2-diacyl-sn-glycerol 3-diphosphate + H2O => a phosphatidate + phosphate + H+ (EC 3.6.1.75; RXN-11277)
   enzyme: diacylglycerol pyrophosphate phosphatase, encoded by OPUNC08G11030, OPUNC09G04340, OPUNC05G22380, OPUNC01G25610, OPUNC01G27270
   follows step 5
2. a 1-phosphatidyl-1D-myo-inositol 4,5-bisphosphate + H2O => a 1,2-diacyl-sn-glycerol + D-myo-inositol (1,4,5)-trisphosphate + H+ (EC 3.1.4.11; 3.1.4.11-RXN)
   enzyme: 1-phosphatidylinositol-4,5-bisphosphate phosphodiesterase, encoded by OPUNC03G12950, OPUNC12G14230, OPUNC05G01870, OPUNC07G25820
3. ATP + a 1,2-diacyl-sn-glycerol => H+ + a phosphatidate + ADP (EC 2.7.1.107; DIACYLGLYKIN-RXN)
   enzyme: diacylglycerol kinase, encoded by OPUNC08G07290, OPUNC01G32270, OPUNC01G32320, OPUNC09G13380, OPUNC02G32500, OPUNC03G01790, OPUNC12G06070, OPUNC03G20740, OPUNC12G15160, OPUNC04G24070, OPUNC08G04620
4. a phosphatidylcholine + H2O => a phosphatidate + choline + H+ (EC 3.1.4.4; PHOSCHOL-RXN)
   enzyme: phosphatidylcholine cholineesterase, encoded by OPUNC08G12560, OPUNC09G09180, OPUNC09G16580, OPUNC02G00970, OPUNC02G00980, OPUNC10G09990, OPUNC02G07710, OPUNC10G14770, OPUNC03G01400, OPUNC12G01630, OPUNC03G18910, OPUNC03G37560, OPUNC05G04520, OPUNC05G11460, OPUNC01G04500, OPUNC06G18580, OPUNC06G18590, OPUNC06G20680, OPUNC01G12780, OPUNC07G08770
5. a phosphatidate + ATP <=> a 1,2-diacyl-sn-glycerol 3-diphosphate + ADP (EC 2.7.4; RXN-13336)
   no enzyme is linked to this step in the database
   follows step 1, 3

Genes (40): OPUNC08G11030, OPUNC09G04340, OPUNC05G22380, OPUNC01G25610, OPUNC01G27270, OPUNC03G12950, OPUNC12G14230, OPUNC05G01870, OPUNC07G25820, OPUNC08G07290, OPUNC01G32270, OPUNC01G32320, OPUNC09G13380, OPUNC02G32500, OPUNC03G01790, OPUNC12G06070, OPUNC03G20740, OPUNC12G15160, OPUNC04G24070, OPUNC08G04620, OPUNC08G12560, OPUNC09G09180, OPUNC09G16580, OPUNC02G00970, OPUNC02G00980, OPUNC10G09990, OPUNC02G07710, OPUNC10G14770, OPUNC03G01400, OPUNC12G01630, OPUNC03G18910, OPUNC03G37560, OPUNC05G04520, OPUNC05G11460, OPUNC01G04500, OPUNC06G18580, OPUNC06G18590, OPUNC06G20680, OPUNC01G12780, OPUNC07G08770
